# Thiamine metabolism - Lysinibacillus sphaericus
KEGG pathway lsp00730
Organism: Lysinibacillus sphaericus (Prokaryotes > Bacteria > Bacilli > Lysinibacillus)
The steps and any description are KEGG's general ones. This genome's genes are matched to them by orthology.
Class: Metabolism > Metabolism of cofactors and vitamins

Thiamine salvage pathway, HMP/HET => TMP (module M00899, complete in this genome)
Step 1: 5-(2-Hydroxyethyl)-4-methylthiazole => 4-Methyl-5-(2-phosphooxyethyl)thiazole. ATP + 5-(2-Hydroxyethyl)-4-methylthiazole <=> ADP + 4-Methyl-5-(2-phosphooxyethyl)thiazole (R04448, EC 2.7.1.50). Catalysed by hydroxyethylthiazole kinase: Bsph_4147.
Step 2: New starting compound: 4-Amino-5-hydroxymethyl-2-methylpyrimidine => 4-Amino-2-methyl-5-(phosphooxymethyl)pyrimidine. ATP + 4-Amino-5-hydroxymethyl-2-methylpyrimidine <=> ADP + 4-Amino-2-methyl-5-(phosphooxymethyl)pyrimidine (R03471, EC 2.7.1.49). Catalysed by hydroxymethylpyrimidine/phosphomethylpyrimidine kinase: Bsph_4148.
Step 3: 4-Amino-2-methyl-5-(phosphooxymethyl)pyrimidine => 4-Amino-5-hydroxymethyl-2-methylpyrimidine diphosphate. ATP + 4-Amino-2-methyl-5-(phosphooxymethyl)pyrimidine <=> ADP + 4-Amino-5-hydroxymethyl-2-methylpyrimidine diphosphate (R04509, EC 2.7.4.7). Catalysed by hydroxymethylpyrimidine/phosphomethylpyrimidine kinase: Bsph_4148.
Step 4: 4-Amino-5-hydroxymethyl-2-methylpyrimidine diphosphate + 4-Methyl-5-(2-phosphooxyethyl)thiazole => Thiamin monophosphate. 4-Amino-5-hydroxymethyl-2-methylpyrimidine diphosphate + 4-Methyl-5-(2-phosphooxyethyl)thiazole <=> Diphosphate + Thiamin monophosphate (R03223, EC 2.5.1.3). Catalysed by thiamine-phosphate pyrophosphorylase: Bsph_4149.

Thiamine biosynthesis, archaea, AIR (+ NAD+) => TMP/TPP (module M00896, partly present)
Step 1: Glycine + NAD+ => ADP-5-ethyl-4-methylthiazole-2-carboxylate. Reaction R12026. No gene is listed for this step.
Step 2: ADP-5-ethyl-4-methylthiazole-2-carboxylate => 2-(2-Carboxy-4-methylthiazol-5-yl)ethyl phosphate. Reaction R10711. No gene is listed for this step.
Step 3: New starting compound: Aminoimidazole ribotide => 4-Amino-2-methyl-5-(phosphooxymethyl)pyrimidine. Aminoimidazole ribotide + S-Adenosyl-L-methionine <=> 4-Amino-2-methyl-5-(phosphooxymethyl)pyrimidine + 5'-Deoxyadenosine + L-Methionine + Formate + CO (R03472, EC 4.1.99.17). Catalysed by phosphomethylpyrimidine synthase: thiC (Bsph_0715).
Step 4: 4-Amino-2-methyl-5-(phosphooxymethyl)pyrimidine => 4-Amino-5-hydroxymethyl-2-methylpyrimidine diphosphate. Reaction R04509 (Bsph_4148), as in step 3 of module M00899.
Step 5: 4-Amino-5-hydroxymethyl-2-methylpyrimidine diphosphate + 2-(2-Carboxy-4-methylthiazol-5-yl)ethyl phosphate => Thiamin monophosphate. 4-Amino-5-hydroxymethyl-2-methylpyrimidine diphosphate + 2-(2-Carboxy-4-methylthiazol-5-yl)ethyl phosphate <=> Thiamin monophosphate + Diphosphate + CO2 (R10712, EC 2.5.1.3). Catalysed by thiamine-phosphate pyrophosphorylase: Bsph_4149.
Step 6: Thiamin monophosphate => Thiamin diphosphate. Reaction R00617. No gene is listed for this step.

Further reactions
Adenylyl-[sulfur-carrier protein] => Thiocarboxy-[sulfur-carrier protein]. [Enzyme]-S-sulfanylcysteine + Adenylyl-[sulfur-carrier protein] + Reduced acceptor <=> AMP + Thiocarboxy-[sulfur-carrier protein] + [Enzyme]-cysteine + Acceptor (R07461, EC 2.8.1.4). Catalysed by tRNA uracil 4-sulfurtransferase: thiI (Bsph_4151).
Thiamin monophosphate => Thiamine. Thiamin monophosphate + H2O <=> Thiamine + Orthophosphate (R02135, EC 3.1.3.1, 3.1.3.100). Catalysed by alkaline phosphatase: Bsph_0475; ribosome biogenesis GTPase / thiamine phosphate phosphatase: Bsph_1494, Bsph_4431.
Thiamine => Thiamin diphosphate. ATP + Thiamine <=> AMP + Thiamin diphosphate (R00619, EC 2.7.6.2). Catalysed by thiamine pyrophosphokinase: Bsph_1496.
Thiamin diphosphate => Thiamin monophosphate. Thiamin diphosphate + H2O <=> Thiamin monophosphate + Orthophosphate (R00615, EC 3.6.1.-). Catalysed by ribosome biogenesis GTPase / thiamine phosphate phosphatase: Bsph_1494, Bsph_4431.
Thiamin diphosphate => Thiamin triphosphate. Thiamin diphosphate + ADP <=> Thiamin triphosphate + AMP (R11319, EC 2.7.4.3). Catalysed by adenylate kinase: Bsph_4593.
D-Glyceraldehyde 3-phosphate + Pyruvate => 1-Deoxy-D-xylulose 5-phosphate. Pyruvate + D-Glyceraldehyde 3-phosphate <=> 1-Deoxy-D-xylulose 5-phosphate + CO2 (R05636, EC 2.2.1.7). Catalysed by 1-deoxy-D-xylulose-5-phosphate synthase: Bsph_3509.
[Enzyme]-cysteine + L-Cysteine => [Enzyme]-S-sulfanylcysteine. [Enzyme]-cysteine + L-Cysteine <=> [Enzyme]-S-sulfanylcysteine + L-Alanine (R07460, EC 2.8.1.7). Catalysed by cysteine desulfurase: Bsph_4152, Bsph_4288.

Modules complete in this genome
Thiamine salvage pathway, HMP/HET => TMP (M00899)
